Organism: Candidatus Cloacimonas acidaminovorans Evry, genome GCF_000146065.2 (Other_Bacteria); 8 of 18 orthologous groups of one pathway present.

- GpsA, Glycerol-3-phosphate dehydrogenase (COG0240; EC 1.1.1.94): CLOAM_RS04130 (WP_015424605.1, 335 aa)
  (1) sn-glycerol 3-phosphate + NAD(+) = dihydroxyacetone phosphate + NADH + H(+). (2) sn-glycerol 3-phosphate + NADP(+) = dihydroxyacetone phosphate + NADPH + H(+)
- Dxr, 1-deoxy-D-xylulose 5-phosphate reductoisomerase (COG0743; EC 1.1.1.267): CLOAM_RS08725 (WP_015425540.1, 381 aa)
  2-C-methyl-D-erythritol 4-phosphate + NADP(+) = 1-deoxy-D-xylulose 5-phosphate + NADPH + H(+)
- IspA, Geranylgeranyl pyrophosphate synthase (COG0142; EC 2.5.1.10): CLOAM_RS01565 (WP_015424092.1, 296 aa), CLOAM_RS06250 (WP_044279017.1, 293 aa)
  isopentenyl diphosphate + (2E)-geranyl diphosphate = (2E,6E)-farnesyl diphosphate + diphosphate
- IspD, 2-C-methyl-D-erythritol 4-phosphate cytidylyltransferase (COG1211; EC 2.7.7.60): CLOAM_RS07025 (WP_015425199.1, 234 aa)
  2-C-methyl-D-erythritol 4-phosphate + CTP + H(+) = 4-CDP-2-C-methyl-D-erythritol + diphosphate
- IspE, 4-diphosphocytidyl-2-C-methyl-D-erythritol 2-phosphate synthase (COG1947; EC 2.7.1.148): CLOAM_RS02080 (WP_044278819.1, 273 aa)
  4-CDP-2-C-methyl-D-erythritol + ATP = 4-CDP-2-C-methyl-D-erythritol 2-phosphate + ADP + H(+)
- IspF, 2-C-methyl-D-erythritol 2,4-cyclodiphosphate synthase (COG0245; EC 4.6.1.12): CLOAM_RS07015 (WP_015425197.1, 158 aa)
  4-CDP-2-C-methyl-D-erythritol 2-phosphate = 2-C-methyl-D-erythritol 2,4-cyclic diphosphate + CMP
- IspG, 4-hydroxy-3-methylbut-2-enyl diphosphate synthase IspG/GcpE (COG0821; EC 1.17.7.1;EC 1.17.7.3): CLOAM_RS01825 (WP_015424147.1, 355 aa)
  (2E)-4-hydroxy-3-methylbut-2-enyl diphosphate + 2 oxidized [2Fe-2S]-[ferredoxin] + H2O = 2-C-methyl-D-erythritol 2,4-cyclic diphosphate + 2 reduced [2Fe-2S]-[ferredoxin] + H(+); (2E)-4-hydroxy-3-methylbut-2-enyl diphosphate + oxidized [flavodoxin] + H2O + 2 H(+) = 2-C-methyl-D-erythritol 2,4-cyclic diphosphate + reduced [flavodoxin]
- IspH, 4-Hydroxy-3-methylbut-2-enyl diphosphate reductase IspH (COG0761; EC 1.17.7.4): CLOAM_RS05760 (WP_015424939.1, 535 aa)
  (1) isopentenyl diphosphate + 2 oxidized [2Fe-2S]-[ferredoxin] + H2O = (2E)-4-hydroxy-3-methylbut-2-enyl diphosphate + 2 reduced [2Fe-2S]-[ferredoxin] + 2 H(+). (2) dimethylallyl diphosphate + 2 oxidized [2Fe-2S]-[ferredoxin] + H2O = (2E)-4-hydroxy-3-methylbut-2-enyl diphosphate + 2 reduced [2Fe-2S]-[ferredoxin] + 2 H(+)
Not found in this genome: GlpA (COG0578), DAK1 (COG2376), GldA (COG0371), PksG (COG3425), HMG1 (COG1257), ERG12 (COG1577), ERG8 (COG3890), MVD1 (COG3407), Idi (COG1443), LldD (COG1304)

Pathway or system: Isoprenoid biosynthesis.
